MapMan bin: Protein biosynthesis > mRNA quality control > Exon Junction complex (EJC) > peripheral components > component ACINUS
Species: Solanum tuberosum
Database: MapMan bin assignment (PLAZA 5.0)
Identifier: 17.3.1.2.4
Parent bin: Protein biosynthesis > mRNA quality control > Exon Junction complex (EJC) > peripheral components

Genes assigned to this bin (2):
- LOC102581657 (apoptotic chromatin condensation inducer in the nucleus-like)
- LOC102582659 (apoptotic chromatin condensation inducer in the nucleus-like)
